One subsystem of AGORA2 Enhydrobacter aerosaccus ATCC 27094, a genome-scale metabolic model of Enhydrobacter aerosaccus ATCC 27094, version 2.01: 10 reactions and 15 genes.

- 2 ATP + L-glutamine + H2O + Bicarbonate → 2 ADP + Carbamoyl phosphate + L-glutamate + 2 H+ + phosphate in the cytosol. Carbamoyl-Phosphate Synthase (Glutamine-Hydrolysing) (EC 6.3.5.5), encoded by Enhydrobacter_aerosaccus_ATCC_27094__.RAST.CDS.3786 and Enhydrobacter_aerosaccus_ATCC_27094__.RAST.CDS.3788.
- L-aspartate + Carbamoyl phosphate → N-Carbamoyl-L-aspartate + H+ + phosphate in the cytosol. aspartate carbamoyltransferase (EC 2.1.3.2), encoded by Enhydrobacter_aerosaccus_ATCC_27094__.RAST.CDS.4633.
- (S)-dihydroorotate + H2O ⇌ N-Carbamoyl-L-aspartate + H+ in the cytosol. Dihydroorotase (EC 3.5.2.3), encoded by Enhydrobacter_aerosaccus_ATCC_27094__.RAST.CDS.983 or Enhydrobacter_aerosaccus_ATCC_27094__.RAST.CDS.656 or Enhydrobacter_aerosaccus_ATCC_27094__.RAST.CDS.4632.
- ATP + L-glutamine + H2O + UTP → ADP + CTP + L-glutamate + 2 H+ + phosphate in the cytosol. CTP Synthase (Glutamine) (EC 6.3.4.2), encoded by Enhydrobacter_aerosaccus_ATCC_27094__.RAST.CDS.4842.
- (S)-dihydroorotate + Ubiquinone-8 → Orotate + Ubiquinol-8 in the cytosol. dihydoorotic acid dehydrogenase (quinone8) (EC 1.3.5.2), encoded by Enhydrobacter_aerosaccus_ATCC_27094__.RAST.CDS.4907.
- Orotate + 5-Phospho-alpha-D-ribose 1-diphosphate → Orotidine 5-phosphate + Diphosphate in the cytosol. Orotidine-5-phosphate pyrophosphate phosphoribosyltransferase (EC 2.4.2.10), encoded by Enhydrobacter_aerosaccus_ATCC_27094__.RAST.CDS.6467.
- H+ + Orotidine 5-phosphate → CO2 + UMP in the cytosol. Orotidine-5-Phosphate Decarboxylase (EC 4.1.1.23), encoded by Enhydrobacter_aerosaccus_ATCC_27094__.RAST.CDS.801.
- (S)-dihydroorotate + Menaquinone 8 → Menaquinol 8 + Orotate in the cytosol. dihydroorotic acid (menaquinone-8) (EC 1.3.5.2), encoded by Enhydrobacter_aerosaccus_ATCC_27094__.RAST.CDS.4907.
- GTP + Thymidine → dTMP + GDP + H+ in the cytosol. thymidine kinase GTPThymidine (EC 2.7.1.21), no gene assigned.
- alpha-D-Ribose 5-phosphate + uracil ⇌ H2O + Pseudouridine 5-phosphate in the cytosol. yUMP synthetase (EC 4.2.1.70), encoded by (Enhydrobacter_aerosaccus_ATCC_27094__.RAST.CDS.2430 and Enhydrobacter_aerosaccus_ATCC_27094__.RAST.CDS.6545) or (Enhydrobacter_aerosaccus_ATCC_27094__.RAST.CDS.4124 and unknown gene and Enhydrobacter_aerosaccus_ATCC_27094__.RAST.CDS.4352 and unknown gene and Enhydrobacter_aerosaccus_ATCC_27094__.RAST.CDS.721 and unknown gene).

Genes: Enhydrobacter_aerosaccus_ATCC_27094__.RAST.CDS.4633, Enhydrobacter_aerosaccus_ATCC_27094__.RAST.CDS.3786, Enhydrobacter_aerosaccus_ATCC_27094__.RAST.CDS.3788, Enhydrobacter_aerosaccus_ATCC_27094__.RAST.CDS.4842, Enhydrobacter_aerosaccus_ATCC_27094__.RAST.CDS.4907, Enhydrobacter_aerosaccus_ATCC_27094__.RAST.CDS.983, Enhydrobacter_aerosaccus_ATCC_27094__.RAST.CDS.656, Enhydrobacter_aerosaccus_ATCC_27094__.RAST.CDS.4632, Enhydrobacter_aerosaccus_ATCC_27094__.RAST.CDS.801, Enhydrobacter_aerosaccus_ATCC_27094__.RAST.CDS.6467, Enhydrobacter_aerosaccus_ATCC_27094__.RAST.CDS.2430, Enhydrobacter_aerosaccus_ATCC_27094__.RAST.CDS.6545, Enhydrobacter_aerosaccus_ATCC_27094__.RAST.CDS.4124, Enhydrobacter_aerosaccus_ATCC_27094__.RAST.CDS.4352, Enhydrobacter_aerosaccus_ATCC_27094__.RAST.CDS.721

Subsystem: Pyrimidine synthesis